Protein ubiquitination in Ichthyophthirius multifiliis

Class: Protein modification. Proteins placed by automatic annotation (unreviewed entries).

Other members. Genes: IMG5_000780 (G0QIW5), IMG5_037450 (G0QLV7), IMG5_054610 (G0QN17), IMG5_058510 (G0QNG9), IMG5_081380 (G0QQM8), IMG5_115490 (G0QU79), IMG5_134080 (G0QWQ0), IMG5_137530 (G0QX32), IMG5_142800 (G0QXG9), IMG5_153490 (G0QZ06), IMG5_158850 (G0QZQ1), IMG5_179740 (G0R2N5), IMG5_197350 (G0R5A5), IMG5_200630 (G0R5S9)
